Pentose phosphate pathway - Sinorhizobium americanum
KEGG pathway same00030
Organism: Sinorhizobium americanum (Prokaryotes > Bacteria > Alphaproteobacteria > Sinorhizobium)
Projected from a reference pathway through KEGG orthologs, so not all of it need apply to this organism.
Class: Metabolism > Carbohydrate metabolism

The pentose phosphate pathway is a process of glucose turnover that produces NADPH as reducing equivalents and pentoses as essential parts of nucleotides. There are two different phases in the pathway. One is irreversible oxidative phase in which glucose-6P is converted to ribulose-5P by oxidative decarboxylation, and NADPH is generated. The other is reversible non-oxidative phase in which phosphorylated sugars are interconverted to generate xylulose-5P, ribulose-5P, and ribose-5P. Phosphoribosyl pyrophosphate (PRPP) formed from ribose-5P is an activated compound used in the biosynthesis of histidine and purine/pyrimidine nucleotides. This pathway map also shows the Entner-Doudoroff pathway where 6-P-gluconate is dehydrated and then cleaved into pyruvate and glyceraldehyde-3P.

[Pentose phosphate pathway (Pentose phosphate cycle) (module M00004, complete in this genome)]
1) beta-D-Glucose 6-phosphate => D-Glucono-1,5-lactone 6-phosphate. beta-D-Glucose 6-phosphate + NADP+ <=> D-Glucono-1,5-lactone 6-phosphate + NADPH + H+ (R02736, EC 1.1.1.363, 1.1.1.49). Catalysed by glucose-6-phosphate 1-dehydrogenase: zwf (SAMCFNEI73_Ch0708). Alternatively: beta-D-Glucose 6-phosphate + NAD+ <=> D-Glucono-1,5-lactone 6-phosphate + NADH + H+ (R10907, EC 1.1.1.363). Catalysed by glucose-6-phosphate 1-dehydrogenase: zwf.
2) D-Glucono-1,5-lactone 6-phosphate => 6-Phospho-D-gluconate. D-Glucono-1,5-lactone 6-phosphate + H2O <=> 6-Phospho-D-gluconate (R02035, EC 3.1.1.31). Catalysed by 6-phosphogluconolactonase: pgl (SAMCFNEI73_Ch0707); 6-phosphogluconolactonase: pgl (SAMCFNEI73_pB0482).
3) 6-Phospho-D-gluconate => D-Ribulose 5-phosphate. 6-Phospho-D-gluconate + NADP+ <=> D-Ribulose 5-phosphate + CO2 + NADPH + H+ (R01528, EC 1.1.1.44). Catalysed by 6-phosphogluconate dehydrogenase: SAMCFNEI73_Ch2165. Alternatively: 6-Phospho-D-gluconate + NAD+ <=> D-Ribulose 5-phosphate + CO2 + NADH + H+ (R10221, EC 1.1.1.343). Catalysed by 6-phosphogluconate dehydrogenase: SAMCFNEI73_Ch2165.
4) D-Ribulose 5-phosphate <=> D-Xylulose 5-phosphate (R01529, EC 5.1.3.1). Catalysed by ribulose-phosphate 3-epimerase: cbbE (SAMCFNEI73_Ch1906), cbbE (SAMCFNEI73_pC0388).
5) From the product of step 3: D-Ribulose 5-phosphate <=> D-Ribose 5-phosphate. D-Ribose 5-phosphate <=> D-Ribulose 5-phosphate (R01056, EC 5.3.1.6). Catalysed by ribose 5-phosphate isomerase A: rpiA (SAMCFNEI73_Ch2080).
6) D-Ribose 5-phosphate + D-Xylulose 5-phosphate <=> Sedoheptulose 7-phosphate + D-Glyceraldehyde 3-phosphate. Sedoheptulose 7-phosphate + D-Glyceraldehyde 3-phosphate <=> D-Ribose 5-phosphate + D-Xylulose 5-phosphate (R01641, EC 2.2.1.1). Catalysed by transketolase: cbbT (SAMCFNEI73_Ch3179), SAMCFNEI73_pA0163, SAMCFNEI73_pA0164, cbbT (SAMCFNEI73_pC0393), SAMCFNEI73_pC1938, SAMCFNEI73_pC1939.
7) Sedoheptulose 7-phosphate + D-Glyceraldehyde 3-phosphate <=> D-Erythrose 4-phosphate + D-Fructose 6-phosphate (R08575, EC 2.2.1.2). Catalysed by transaldolase: tal (SAMCFNEI73_Ch3485).
8) D-Erythrose 4-phosphate + D-Xylulose 5-phosphate <=> D-Fructose 6-phosphate + D-Glyceraldehyde 3-phosphate. D-Fructose 6-phosphate + D-Glyceraldehyde 3-phosphate <=> D-Erythrose 4-phosphate + D-Xylulose 5-phosphate (R01067, EC 2.2.1.1). Catalysed by transketolase: cbbT, SAMCFNEI73_pA0163, SAMCFNEI73_pA0164, SAMCFNEI73_pC1938, SAMCFNEI73_pC1939.
9) D-Fructose 6-phosphate <=> alpha-D-Glucose 6-phosphate. alpha-D-Glucose 6-phosphate <=> D-Fructose 6-phosphate (R13199, EC 5.3.1.9). Catalysed by glucose-6-phosphate isomerase: pgi (SAMCFNEI73_Ch0487).
10) alpha-D-Glucose 6-phosphate <=> beta-D-Glucose 6-phosphate (R02739, EC 5.3.1.9). Catalysed by glucose-6-phosphate isomerase: pgi.

[Entner-Doudoroff pathway, glucose-6P => glyceraldehyde-3P + pyruvate (module M00008, complete in this genome)]
1) beta-D-Glucose 6-phosphate => D-Glucono-1,5-lactone 6-phosphate. Reaction R02736 (zwf), as in step 1 of module M00004.
2) D-Glucono-1,5-lactone 6-phosphate => 6-Phospho-D-gluconate. Reaction R02035 (pgl), as in step 2 of module M00004.
3) 6-Phospho-D-gluconate => 2-Dehydro-3-deoxy-6-phospho-D-gluconate. 6-Phospho-D-gluconate <=> 2-Dehydro-3-deoxy-6-phospho-D-gluconate + H2O (R02036, EC 4.2.1.12). Catalysed by phosphogluconate dehydratase: edd (SAMCFNEI73_Ch0706).
4) 2-Dehydro-3-deoxy-6-phospho-D-gluconate <=> D-Glyceraldehyde 3-phosphate + Pyruvate (R05605, EC 4.1.2.14). Catalysed by 2-dehydro-3-deoxyphosphogluconate aldolase / (4S)-4-hydroxy-2-oxoglutarate aldolase: eda (SAMCFNEI73_Ch3310).

[Further reactions]
  D-Fructose 1,6-bisphosphate <=> D-Glyceraldehyde 3-phosphate. D-Fructose 1,6-bisphosphate <=> Glycerone phosphate + D-Glyceraldehyde 3-phosphate (R01068, EC 4.1.2.13). Catalysed by fructose-bisphosphate aldolase, class I: fbaB (SAMCFNEI73_Ch3183); fructose-bisphosphate aldolase, class II: cbbA (SAMCFNEI73_pC0392), cbbA (SAMCFNEI73_pC0956).
  D-Ribose 5-phosphate <=> 5-Phospho-alpha-D-ribose 1-diphosphate. ATP + D-Ribose 5-phosphate <=> AMP + 5-Phospho-alpha-D-ribose 1-diphosphate (R01049, EC 2.7.6.1). Catalysed by ribose-phosphate pyrophosphokinase: prsA (SAMCFNEI73_Ch2647).
  2-Dehydro-3-deoxy-D-gluconate => 2-Dehydro-3-deoxy-6-phospho-D-gluconate. ATP + 2-Dehydro-3-deoxy-D-gluconate <=> ADP + 2-Dehydro-3-deoxy-6-phospho-D-gluconate (R01541, EC 2.7.1.45). Catalysed by 2-dehydro-3-deoxygluconokinase: kdgK (SAMCFNEI73_Ch2706).
  D-Xylulose 5-phosphate => D-Glyceraldehyde 3-phosphate. D-Xylulose 5-phosphate + Orthophosphate <=> Acetyl phosphate + D-Glyceraldehyde 3-phosphate + H2O (R01621, EC 4.1.2.9). Catalysed by xylulose-5-phosphate/fructose-6-phosphate phosphoketolase: SAMCFNEI73_Ch2300.
  D-Fructose 6-phosphate <=> D-Fructose 1,6-bisphosphate. Diphosphate + D-Fructose 6-phosphate <=> Orthophosphate + D-Fructose 1,6-bisphosphate (R00764, EC 2.7.1.90). Catalysed by diphosphate-dependent phosphofructokinase: pfp (SAMCFNEI73_Ch2477).
  D-Fructose 1,6-bisphosphate => D-Fructose 6-phosphate. D-Fructose 1,6-bisphosphate + H2O <=> D-Fructose 6-phosphate + Orthophosphate (R00762, EC 3.1.3.11). Catalysed by fructose-1,6-bisphosphatase I: cbbF (SAMCFNEI73_pC0395).
  alpha-D-Glucose 6-phosphate <=> beta-D-Fructose 6-phosphate (R02740, EC 5.3.1.9). Catalysed by glucose-6-phosphate isomerase: pgi.
  D-Gluconic acid => 6-Phospho-D-gluconate. ATP + D-Gluconic acid <=> ADP + 6-Phospho-D-gluconate (R01737, EC 2.7.1.12). Catalysed by gluconokinase: idnK (SAMCFNEI73_pC0280).
  D-Glycerate => 2-Phospho-D-glycerate. D-Glycerate + ATP <=> 2-Phospho-D-glycerate + ADP (R08572, EC 2.7.1.165). Catalysed by glycerate 2-kinase: ttuD (SAMCFNEI73_Ch3692), SAMCFNEI73_pC0355, ttuD (SAMCFNEI73_pC0603).
  D-Glucono-1,5-lactone => D-Gluconic acid. D-Glucono-1,5-lactone + H2O <=> D-Gluconic acid (R01519, EC 3.1.1.17). Catalysed by gluconolactonase: gnl (SAMCFNEI73_pC0284).
  D-Ribose <=> D-Ribose 5-phosphate. ATP + D-Ribose <=> ADP + D-Ribose 5-phosphate (R01051, EC 2.7.1.15). Catalysed by ribokinase: rbsK (SAMCFNEI73_Ch0428), rbsK (SAMCFNEI73_pC0901).
  alpha-D-Ribose 1-phosphate <=> D-Ribose 5-phosphate (R01057, EC 5.4.2.2, 5.4.2.7). Catalysed by phosphoglucomutase: pgm (SAMCFNEI73_Ch3272); phosphopentomutase: deoB (SAMCFNEI73_Ch0121); phosphomannomutase / phosphoglucomutase: algC (SAMCFNEI73_pC0982).
  2-Deoxy-D-ribose 1-phosphate <=> 2-Deoxy-D-ribose 5-phosphate (R02749, EC 5.4.2.7). Catalysed by phosphopentomutase: deoB.
  2-Deoxy-D-ribose 5-phosphate <=> D-Glyceraldehyde 3-phosphate. 2-Deoxy-D-ribose 5-phosphate <=> D-Glyceraldehyde 3-phosphate + Acetaldehyde (R01066, EC 4.1.2.4). Catalysed by deoxyribose-phosphate aldolase: deoC (SAMCFNEI73_pC0898).
  Deoxyribose <=> 2-Deoxy-D-ribose 5-phosphate. 2-Deoxy-D-ribose 5-phosphate + ADP <=> Deoxyribose + ATP (R02750, EC 2.7.1.15). Catalysed by ribokinase: rbsK.
  D-Glucose => D-Glucono-1,5-lactone. D-Glucose + Ubiquinone <=> D-Glucono-1,5-lactone + Ubiquinol (R06620, EC 1.1.5.2). Catalysed by quinoprotein glucose dehydrogenase: gdh (SAMCFNEI73_Ch1051).
  D-Ribose 1,5-bisphosphate => 5-Phospho-alpha-D-ribose 1-diphosphate. D-Ribose 1,5-bisphosphate + ATP <=> 5-Phospho-alpha-D-ribose 1-diphosphate + ADP (R06836, EC 2.7.4.23). Catalysed by ribose 1,5-bisphosphokinase: phnN (SAMCFNEI73_pC0939).

[Compounds on the reference map, across all species]
Pyruvate; D-Glucose; D-Fructose 6-phosphate; D-Ribose 5-phosphate; D-Glyceraldehyde 3-phosphate; 5-Phospho-alpha-D-ribose 1-diphosphate; D-Ribose; 3-Phospho-D-glycerate; D-Glucono-1,5-lactone; D-Ribulose 5-phosphate; 2-Dehydro-3-deoxy-D-gluconate; beta-D-Glucose; D-Xylulose 5-phosphate; D-Gluconic acid; D-Glycerate; D-Erythrose 4-phosphate; 6-Phospho-D-gluconate; D-Fructose 1,6-bisphosphate; D-Glyceraldehyde; alpha-D-Ribose 1-phosphate; 2-Phospho-D-glycerate; alpha-D-Glucose 6-phosphate; 2-Deoxy-D-ribose 1-phosphate; 2-Deoxy-D-ribose 5-phosphate; D-Ribose 1,5-bisphosphate; beta-D-Glucose 6-phosphate; D-Ribulose 1,5-bisphosphate; 6-Phospho-2-dehydro-D-gluconate; D-Glucono-1,5-lactone 6-phosphate; Deoxyribose; Sedoheptulose; 2-Amino-2-deoxy-D-gluconate; 2-Dehydro-3-deoxy-6-phospho-D-gluconate; Sedoheptulose 7-phosphate; D-arabino-Hex-3-ulose 6-phosphate; 2-Keto-D-gluconic acid; D-Glucosaminate-6-phosphate

[Modules complete in this genome]
  Glucuronate degradation, glucuronate => pyruvate + glyceraldehyde-3P (M00061)
  Pentose phosphate pathway (Pentose phosphate cycle) (M00004)
  PRPP biosynthesis, ribose-5P => PRPP (M00005)
  Pentose phosphate pathway, oxidative phase, glucose-6P => ribulose-5P (M00006)
  Pentose phosphate pathway, non-oxidative phase, fructose-6P => ribose-5P (M00007)
  Entner-Doudoroff pathway, glucose-6P => glyceraldehyde-3P + pyruvate (M00008)

[Related pathways]
  Glycolysis / Gluconeogenesis; Pentose and glucuronate interconversions; Galactose metabolism; Purine metabolism; Pyrimidine metabolism; Histidine metabolism; Glyoxylate and dicarboxylate metabolism; Vitamin B6 metabolism
